Methane metabolism - Francisella uliginis
KEGG pathway frx00680
Organism: Francisella uliginis (Prokaryotes > Bacteria > other Gammaproteobacteria > Francisella)
Derived from the reference map by orthology, which does not show that the pathway is active here.
Class: Metabolism > Energy metabolism

[Serine biosynthesis, glycerate-3P => serine (module M00020, complete in this genome)]
1. 3-Phospho-D-glycerate => 3-Phosphonooxypyruvate. 3-Phospho-D-glycerate + NAD+ <=> 3-Phosphonooxypyruvate + NADH + H+ (R01513, EC 1.1.1.95). Catalysed by D-3-phosphoglycerate dehydrogenase / 2-oxoglutarate reductase: F7310_03615.
2. 3-Phosphonooxypyruvate => O-Phospho-L-serine. O-Phospho-L-serine + 2-Oxoglutarate <=> 3-Phosphonooxypyruvate + L-Glutamate (R04173, EC 2.6.1.52). Catalysed by phosphoserine aminotransferase: F7310_05805.
3. O-Phospho-L-serine => L-Serine. O-Phospho-L-serine + H2O <=> L-Serine + Orthophosphate (R00582, EC 3.1.3.3). Catalysed by phosphoserine phosphatase: F7310_03770.

[Further reactions]
  Glycine => L-Serine. 5,10-Methylenetetrahydrofolate + Glycine + H2O <=> Tetrahydrofolate + L-Serine (R00945, EC 2.1.2.1). Catalysed by glycine hydroxymethyltransferase: glyA (F7310_03565).
  2-Phospho-D-glycerate <=> Phosphoenolpyruvate. 2-Phospho-D-glycerate <=> Phosphoenolpyruvate + H2O (R00658, EC 4.2.1.11). Catalysed by enolase 1/2/3: F7310_03290.
  Phosphoenolpyruvate => Oxaloacetate. Orthophosphate + Oxaloacetate <=> H2O + Phosphoenolpyruvate + CO2 (R00345, EC 4.1.1.31). Catalysed by phosphoenolpyruvate carboxylase: F7310_01155.
  Oxaloacetate => (S)-Malate. (S)-Malate + NAD+ <=> Oxaloacetate + NADH + H+ (R00342, EC 1.1.1.37). Catalysed by malate dehydrogenase: F7310_05410.
  Acetate <=> Acetyl phosphate. ATP + Acetate <=> ADP + Acetyl phosphate (R00315, EC 2.7.2.1). Catalysed by acetate kinase: F7310_00620.
  Acetyl phosphate <=> Acetyl-CoA. Acetyl-CoA + Orthophosphate <=> CoA + Acetyl phosphate (R00230, EC 2.3.1.8). Catalysed by phosphate acetyltransferase: F7310_00625.
  Acetate <=> Acetyl-CoA. ATP + Acetate + CoA <=> AMP + Diphosphate + Acetyl-CoA (R00235, EC 6.2.1.1). Catalysed by acetyl-CoA synthetase: F7310_04570.
  (2R)-3-Sulfolactate => 3-Sulfopyruvate. (2R)-3-Sulfolactate + NAD+ <=> 3-Sulfopyruvate + NADH + H+ (R07136, EC 1.1.1.37). Catalysed by malate dehydrogenase: F7310_05410.
  Glycerone phosphate <=> D-Fructose 1,6-bisphosphate. D-Fructose 1,6-bisphosphate <=> Glycerone phosphate + D-Glyceraldehyde 3-phosphate (R01068, EC 4.1.2.13). Catalysed by fructose-bisphosphate aldolase, class II: F7310_07290.
  D-Fructose 1,6-bisphosphate => D-Fructose 6-phosphate. D-Fructose 1,6-bisphosphate + H2O <=> D-Fructose 6-phosphate + Orthophosphate (R00762, EC 3.1.3.11). Catalysed by fructose-1,6-bisphosphatase II: F7310_01695.
  L-Serine => 5,10-Methylenetetrahydromethanopterin. L-Serine + 5,6,7,8-Tetrahydromethanopterin <=> 5,10-Methylenetetrahydromethanopterin + Glycine + H2O (R09099, EC 2.1.2.1). Catalysed by glycine hydroxymethyltransferase: glyA.
  2-Phospho-D-glycerate <=> 3-Phospho-D-glycerate (R01518, EC 5.4.2.12). Catalysed by 2,3-bisphosphoglycerate-independent phosphoglycerate mutase: F7310_07085.
  S-(Hydroxymethyl)glutathione => S-Formylglutathione. S-(Hydroxymethyl)glutathione + NAD+ <=> S-Formylglutathione + NADH + H+ (R06983, EC 1.1.1.284). Catalysed by S-(hydroxymethyl)glutathione dehydrogenase / alcohol dehydrogenase: F7310_02205.

[Modules complete in this genome]
  Serine biosynthesis, glycerate-3P => serine (M00020)
